L-cysteine biosynthesis in Solidesulfovibrio carbinolicus

Class: Amino-acid biosynthesis. Proteins placed by automatic annotation (unreviewed entries).

Sub-pathway: L-cysteine from L-serine
Step 2 of 2: cysteine synthase (EC 2.5.1.47). Genes: cysK (C3Y92_07750, A0A4P6HJ67), C3Y92_06805 (A0A4P6HZV0)
  O-acetyl-L-serine + hydrogen sulfide = L-cysteine + acetate [RHEA:14829]
